MapMan bin: Protein biosynthesis > translation initiation > Pre-Initiation Complex (PIC) module > eIF2 Met-tRNA binding factor activity > eIF2-GDP recycling complex (eIF2B) > component eIF2B-alpha
Species: Phyllostachys edulis
Database: MapMan bin assignment (PLAZA 5.0)
Identifier: 17.4.1.2.3.1
Parent bin: Protein biosynthesis > translation initiation > Pre-Initiation Complex (PIC) module > eIF2 Met-tRNA binding factor activity > eIF2-GDP recycling complex (eIF2B)

Genes assigned to this bin (3):
- PH02Gene11099
- PH02Gene33433
- PH02Gene44015
